# Valine, leucine and isoleucine degradation - Trichomonas vaginalis
KEGG pathway tva00280
Organism: Trichomonas vaginalis (Eukaryotes > Protists > Metamonada > Trichomonads)
Projected from a reference pathway through KEGG orthologs, so not all of it need apply to this organism.
Class: Metabolism > Amino acid metabolism

## Reactions
* Enzyme N6-(dihydrolipoyl)lysine => Enzyme N6-(lipoyl)lysine. Enzyme N6-(dihydrolipoyl)lysine + NAD+ <=> Enzyme N6-(lipoyl)lysine + NADH + H+ (R07618, EC 1.8.1.4). Catalysed by dihydrolipoyl dehydrogenase: TVAG_2v0154220, TVAG_2v0508700.
* (S)-Methylmalonyl-CoA <=> (R)-Methylmalonyl-CoA. (R)-Methylmalonyl-CoA <=> (S)-Methylmalonyl-CoA (R02765, EC 5.1.99.1). Catalysed by methylmalonyl-CoA/ethylmalonyl-CoA epimerase: TVAG_2v0965190, TVAG_2v0983900.
* Acetyl-CoA <=> Acetoacetyl-CoA. 2 Acetyl-CoA <=> CoA + Acetoacetyl-CoA (R00238, EC 2.3.1.9). Catalysed by acetyl-CoA C-acetyltransferase: TVAG_2v0542200, TVAG_2v0983790.
* Acetyl-CoA + Acetoacetyl-CoA => (S)-3-Hydroxy-3-methylglutaryl-CoA. (S)-3-Hydroxy-3-methylglutaryl-CoA + CoA <=> Acetyl-CoA + H2O + Acetoacetyl-CoA (R01978, EC 2.3.3.10). Catalysed by hydroxymethylglutaryl-CoA synthase: TVAG_2v1040680, TVAG_2v1020550.
* (S)-Methylmalonate semialdehyde => Methylmalonate. (S)-Methylmalonate semialdehyde + NAD+ + H2O <=> Methylmalonate + NADH + H+ (R03869, EC 1.2.1.3). Catalysed by aldehyde dehydrogenase (NAD+): TVAG_2v0937960.
